Organism: Oryza sativa Kitaake
Source: MapMan bin assignment (PLAZA 5.0)

Genes assigned to this bin (2):
- OsKitaake07g052100
- OsKitaake02g028250

MapMan bin: Coenzyme metabolism > coenzyme A biosynthesis > phosphopantetheine adenylyl transferase
Identifier: 7.4.5
Parent bin: Coenzyme metabolism > coenzyme A biosynthesis
